A KEGG organism pathway
Organism: Sphingopyxis alaskensis (Prokaryotes > Bacteria > Alphaproteobacteria > Sphingopyxis)
Projected from a reference pathway through KEGG orthologs, so not all of it need apply to this organism.

## Reaction sequence 1 (genes listed for only part of it)
1) Tetrahydrofolate <=> 5,10-Methylenetetrahydrofolate. 5,10-Methylenetetrahydrofolate + Glycine + H2O <=> Tetrahydrofolate + L-Serine (R00945, EC 2.1.2.1). Catalysed by glycine hydroxymethyltransferase: Sala_0791.
2) 5,10-Methylenetetrahydrofolate <=> 5,10-Methenyltetrahydrofolate. 5,10-Methylenetetrahydrofolate + NADP+ <=> 5,10-Methenyltetrahydrofolate + NADPH (R01220, EC 1.5.1.5). Catalysed by methylenetetrahydrofolate dehydrogenase (NADP+) / methenyltetrahydrofolate cyclohydrolase: Sala_3097.
3) 5,10-Methenyltetrahydrofolate <=> 10-Formyltetrahydrofolate. 5,10-Methenyltetrahydrofolate + H2O <=> 10-Formyltetrahydrofolate + H+ (R01655, EC 3.5.4.9). Catalysed by methylenetetrahydrofolate dehydrogenase (NADP+) / methenyltetrahydrofolate cyclohydrolase: Sala_3097.
4) 10-Formyltetrahydrofolate <=> Tetrahydrofolate. Reaction R00943. No gene is listed for this step.

## Further reactions
* 5-Methyltetrahydrofolate <=> Tetrahydrofolate. 5-Methyltetrahydrofolate + L-Homocysteine <=> Tetrahydrofolate + L-Methionine (R00946, EC 2.1.1.13). Catalysed by 5-methyltetrahydrofolate--homocysteine methyltransferase: Sala_0036, Sala_0037.
* Tetrahydrofolate <=> 5,10-Methylenetetrahydrofolate. [Protein]-S8-aminomethyldihydrolipoyllysine + Tetrahydrofolate <=> Dihydrolipoylprotein + 5,10-Methylenetetrahydrofolate + Ammonia (R04125, EC 2.1.2.10). Catalysed by glycine cleavage system T protein (aminomethyltransferase): Sala_1871.
* 5,10-Methylenetetrahydrofolate <=> Dihydrofolate. dUMP + 5,10-Methylenetetrahydrofolate <=> Dihydrofolate + dTMP (R02101, EC 2.1.1.45). Catalysed by thymidylate synthase: Sala_1332.
* Dihydrofolate <=> Tetrahydrofolate. Tetrahydrofolate + NAD+ <=> Dihydrofolate + NADH + H+ (R00936, EC 1.5.1.3). Catalysed by dihydrofolate reductase: Sala_2360.
* Dihydrofolate <=> Tetrahydrofolate. Tetrahydrofolate + NADP+ <=> Dihydrofolate + NADPH + H+ (R00939, EC 1.5.1.3). Catalysed by dihydrofolate reductase: Sala_2360.
* 5,10-Methylenetetrahydrofolate => 5-Methyltetrahydrofolate. 5-Methyltetrahydrofolate + NAD+ <=> 5,10-Methylenetetrahydrofolate + NADH + H+ (R07168, EC 1.5.1.54). Catalysed by methylenetetrahydrofolate reductase (NADH): Sala_0035.
* 5,10-Methenyltetrahydrofolate => Folinic acid. Folinic acid <=> 5,10-Methenyltetrahydrofolate + H2O (R02300, EC 2.1.2.10). Catalysed by glycine cleavage system T protein (aminomethyltransferase): Sala_1871.
* Folinic acid => 5,10-Methenyltetrahydrofolate. ATP + Folinic acid + H+ <=> ADP + Orthophosphate + 5,10-Methenyltetrahydrofolate (R02301, EC 6.3.3.2). Catalysed by 5-formyltetrahydrofolate cyclo-ligase: Sala_1322.
* 5,10-Methenyltetrahydrofolate => Tetrahydrofolate. 5'-Phosphoribosylglycinamide + 5,10-Methenyltetrahydrofolate + H2O <=> 5'-Phosphoribosyl-N-formylglycinamide + Tetrahydrofolate (R04326, EC 2.1.2.2). Catalysed by phosphoribosylglycinamide formyltransferase 1: Sala_1758.
* 10-Formyltetrahydrofolate => Tetrahydrofolate. 10-Formyltetrahydrofolate + H2O <=> Formate + Tetrahydrofolate (R00944, EC 3.5.1.10). Catalysed by formyltetrahydrofolate deformylase: Sala_1837.
* 10-Formyltetrahydrofolate => Tetrahydrofolate. L-Methionyl-tRNA + 10-Formyltetrahydrofolate <=> Tetrahydrofolate + N-Formylmethionyl-tRNA (R03940, EC 2.1.2.9). Catalysed by methionyl-tRNA formyltransferase: Sala_0249.
* 10-Formyltetrahydrofolate <=> Tetrahydrofolate. 10-Formyltetrahydrofolate + 5'-Phosphoribosylglycinamide <=> Tetrahydrofolate + 5'-Phosphoribosyl-N-formylglycinamide (R04325, EC 2.1.2.2). Catalysed by phosphoribosylglycinamide formyltransferase 1: Sala_1758.
* 10-Formyltetrahydrofolate <=> Tetrahydrofolate. 10-Formyltetrahydrofolate + 1-(5'-Phosphoribosyl)-5-amino-4-imidazolecarboxamide <=> Tetrahydrofolate + 1-(5'-Phosphoribosyl)-5-formamido-4-imidazolecarboxamide (R04560, EC 2.1.2.3). Catalysed by phosphoribosylaminoimidazolecarboxamide formyltransferase / IMP cyclohydrolase: Sala_3123.
* Folate => Tetrahydrofolate. Tetrahydrofolate + 2 NAD+ <=> Folate + 2 NADH + 2 H+ (R00937, EC 1.5.1.3). Catalysed by dihydrofolate reductase: Sala_2360.
* Folate => Tetrahydrofolate. Tetrahydrofolate + 2 NADP+ <=> Folate + 2 NADPH + 2 H+ (R00940, EC 1.5.1.3). Catalysed by dihydrofolate reductase: Sala_2360.
* Folate <=> Dihydrofolate. Dihydrofolate + NAD+ <=> Folate + NADH + H+ (R02235, EC 1.5.1.3). Catalysed by dihydrofolate reductase: Sala_2360.
* Folate <=> Dihydrofolate. Dihydrofolate + NADP+ <=> Folate + NADPH + H+ (R02236, EC 1.5.1.3). Catalysed by dihydrofolate reductase: Sala_2360.

The pathway described above: One carbon pool by folate - Sphingopyxis alaskensis
KEGG pathway sal00670
Class: Metabolism > Metabolism of cofactors and vitamins

## Modules complete in this genome
* Glycine cleavage system (M00621)
